DDX21: predicted functional interactions
Reactome functional interaction network. Organism: Homo sapiens.

DDX21 has a predicted functional interaction (classifier score) with AKAP8 (0.88), AKAP8L (0.88), ALYREF (0.88), BRD7 (0.88), BRIX1 (0.91), CDC5L (0.89), CDK9 (0.88), CEBPZ (0.90), CHD4 (0.92), CHTOP (0.88), CLN5 (0.96), DCAF13 (0.91), DDX17 (0.92), DDX23 (0.95), DDX27 (0.92), DDX54 (0.93), DHX15 (0.89), DHX9 (0.92), DKC1 (0.95), ECT2 (0.89), EIF4A3 (0.95), FBL (0.88), G3BP1 (0.95), GTPBP4 (0.95), HDAC2 (0.88), HDAC4 (0.91), HNRNPC (0.91), HNRNPD (0.88), HNRNPK (0.96), HNRNPU (0.90), ILF3 (0.88), LYAR (0.93), MATR3 (0.88), MTDH (0.88), NHP2 (0.91), NOP2 (0.94), NOP56 (0.91), NOP58 (0.91), NPM1 (0.91), NPM3 (0.91), PA2G4 (0.92), PARP1 (0.89), PDCD11 (0.94), PSPC1 (0.88), PTEN (0.91), RBMX (0.88), RPL11 (0.88), RPL14 (0.88), RPL26 (0.88), RPL27 (0.88), RPL5 (0.93), RPL7 (0.93), RPS15A (0.88), RPS16 (0.88), RPS19 (0.88), RPS24 (0.88), RPS6 (0.88), RPS7 (0.88), RRP1B (0.95), RSL1D1 (0.90), S100A9 (0.88), SFPQ (0.88), SMARCA1 (0.92), SNRNP200 (0.95), SRPK1 (0.93), SUPT16H (0.90), SYNCRIP (0.94), THRAP3 (0.89), TOP1 (0.90), TOP2A (0.92), TRIM28 (0.88), USP14 (0.92), WDR43 (0.90), XRCC6 (0.88), YBX1 (0.88), ZC3HAV1 (0.88).